Glycosaminoglycan biosynthesis - heparan sulfate / heparin in Taeniopygia guttata
Subsystem of Path2Models BMID000000140511, a genome-scale metabolic model of Taeniopygia guttata. It holds 8 reactions and 8 genes.
The model assigns no subsystems; reactions are grouped by the KEGG pathway of their KEGG reaction, so a group may be only a fragment of its pathway. Arrows are two-way because the pipeline did not curate directions.

reaction | equation | compartment | EC | gene rule | PMID
MNXR59969_i | UDP + 3-beta-D-Galactosyl-4-beta-D-galactosyl-O-beta-D-xylosylprotein <-> UDP-alpha-D-galactose + MNXM9277 | intracellular | 2.4.1.134 | B3GALT6 | -
MNXR59968_i | UDP + MNXM9277 <-> UDP-alpha-D-galactose + D-Xylosylprotein | intracellular | 2.4.1.133 | B4GALT7 | -
MNXR59967_i | H(+) + UDP + D-Xylosylprotein <-> UDP-alpha-D-xylose + Protein serine | intracellular | 2.4.2.26 | XYLT2 or XYLT1 | -
MNXR59976_i | UDP + MNXM9333 <-> alpha-N-Acetyl-D-glucosaminyl-(1->4)-beta-D-glucuronosyl-(1->3)-beta-D-galactosyl-(1->3)-beta-D-galactosyl-(1->4)-beta-D-xylosylproteoglycan + UDP-alpha-D-glucuronate(3-) | intracellular | 2.4.1.225 | EXT1 or EXT2 | -
MNXR59971_i: UDP-N-acetyl-D-glucosamine:beta-D-glucuronosyl-(1->3)-beta-D-galactosyl-(1->3)-beta-D-galactosyl-(1->4)-beta-D-xylosyl-proteoglycan | H(+) + UDP + alpha-N-Acetyl-D-glucosaminyl-(1->4)-beta-D-glucuronosyl-(1->3)-beta-D-galactosyl-(1->3)-beta-D-galactosyl-(1->4)-beta-D-xylosylproteoglycan <-> UDP-N-acetyl-alpha-D-glucosamine(2-) + 3-beta-D-Glucuronosyl-3-beta-D-galactosyl-4-beta-D-galactosyl-O-beta-D-xylosylprotein | intracellular | 2.4.1.223 | EXTL3 or EXTL2 | -
MNXR59977_i | UDP-N-acetyl-alpha-D-glucosamine(2-) + MNXM9333 <-> MNXM13392 + UDP | intracellular | 2.4.1.224 | EXTL3 | -
MNXR61388_i | UDP + MNXM97345 <-> MNXM13392 + UDP-alpha-D-glucuronate(3-) | intracellular | 2.4.1.225 | EXT1 or EXT2 | -
MNXR61389_i | UDP + MNXM97623 <-> UDP-N-acetyl-alpha-D-glucosamine(2-) + MNXM97345 | intracellular | 2.4.1.224 | EXT1 or EXT2 | -